LPS lipid A biosynthesis in Paraoerskovia marina

Class: Bacterial outer membrane biogenesis. Proteins placed by automatic annotation (unreviewed entries).

Member: glucosamine-1-phosphate N-acetyltransferase (EC 2.3.1.157); UDP-N-acetylglucosamine diphosphorylase (EC 2.7.7.23). Genes: glmU (SAMN04489860_1083, A0A1H1QHA1)
  alpha-D-glucosamine 1-phosphate + acetyl-CoA = N-acetyl-alpha-D-glucosamine 1-phosphate + CoA + H(+) [RHEA:13725]
  N-acetyl-alpha-D-glucosamine 1-phosphate + UTP + H(+) = UDP-N-acetyl-alpha-D-glucosamine + diphosphate [RHEA:13509]
